Nutrient uptake > metal homeostasis > iron > long-distance iron transport
Durio zibethinus, MapMan bin assignment (PLAZA 5.0)

Identifier: 25.4.2.5
Parent bin: Nutrient uptake > metal homeostasis > iron
Child terms with annotated genes: Nutrient uptake > metal homeostasis > iron > long-distance iron transport > ferric-citrate complex transporter (FRD) (6); Nutrient uptake > metal homeostasis > iron > long-distance iron transport > ferric cation chelator protein (FPN) (2); Nutrient uptake > metal homeostasis > iron > long-distance iron transport > metal chelator nicotianamine transporter (TCR) (4)

Nutrient uptake > metal homeostasis > iron > long-distance iron transport > ferric-citrate complex transporter (FRD) (6):
- Duzib150G0518
- Duzib170G0690
- Duzib138G0543
- Duzib133G1162
- Duzib093G0206
- Duzib268G0740

Nutrient uptake > metal homeostasis > iron > long-distance iron transport > ferric cation chelator protein (FPN) (2):
Duzib177G0173, Duzib093G0769

Nutrient uptake > metal homeostasis > iron > long-distance iron transport > metal chelator nicotianamine transporter (TCR) (4):
- Duzib041G0386
- Duzib116G0779
- Duzib132G0281
- Duzib248G1057
